One subsystem of KBase model GCF_000698785.1, a genome-scale metabolic model of Nitrososphaera viennensis EN76: 32 reactions and 20 genes.
The model file names no subsystems; reactions are grouped by the subsystem or pathway that their identifiers have in BiGG, VMH, KEGG or MetaCyc, so a group may be only a fragment of its pathway.

1. 5-aminolevulinate hydro-lyase (adding 5-aminolevulinate and cyclizing; porphobilinogen-forming), EC 4.2.1.24
   2 5-Aminolevulinate => 2 H2O + H+ + Porphobilinogen  (cytosol)
   Genes: hemB [NVIE_RS07880] and hemB [NVIE_RS00370]

2. porphobilinogen:(4-[2-carboxyethyl]-3-[carboxymethyl]pyrrol-2-yl)methyltransferase (hydrolysing), EC 2.5.1.61, 4.3.1.8
   H2O + 4 Porphobilinogen => 4 NH3 + Hydroxymethylbilane  (cytosol)
   Genes: hemC [NVIE_RS13270]

3. Hydroxymethylbilane hydro-lyase(cyclizing), EC 4.2.1.75
   Hydroxymethylbilane => H2O + UroporphyrinogenIII  (cytosol)

4. Uroporphyrinogen-III carboxy-lyase, EC 4.1.1.37
   4 H+ + UroporphyrinogenIII => 4 CO2 + CoproporphyrinogenIII  (cytosol)

5. Coproporphyrinogen:oxygen oxidoreductase(decarboxylating), EC 1.3.3.3
   O2 + 2 H+ + CoproporphyrinogenIII => 2 H2O + 2 CO2 + ProtoporphyrinogenIX  (cytosol)

6. Protoporphyrinogen-IX:oxygen oxidoreductase, EC 1.3.3.4
   3 O2 + 2 ProtoporphyrinogenIX => 6 H2O + 2 Protoporphyrin  (cytosol)

7. protoheme ferro-lyase (protoporphyrin-forming), EC 4.99.1.1
   Protoporphyrin + Fe2+ => Heme + 2 H+  (cytosol)

8. protoheme IX farnesyltransferase, EC 2.5.1.-
   H2O + Heme + Farnesyldiphosphate <=> PPi + H+ + hemeO  (cytosol)
   Genes: cyoE [NVIE_RS01665] and NVIE_RS11680

9. L-threonine-O-3-phosphate carboxy-lyase, EC 4.1.1.81
   H+ + L-Threonine phosphate => CO2 + (R)-1-Aminopropan-2-yl phosphate  (cytosol)
   Genes: NVIE_RS11660

10. adenosylcobyric acid:(R)-1-aminopropan-2-yl phosphate ligase, EC 6.3.1.10
   ATP + (R)-1-Aminopropan-2-yl phosphate + Adenosylcobyric acid <=> ADP + Phosphate + H+ + Adenosyl cobinamide phosphate  (cytosol)
   Genes: NVIE_RS11650

11. Adenosyl cobinamide phosphate guanyltransferase, EC 2.7.7.62
   GTP + Adenosyl cobinamide phosphate => PPi + H+ + Adenosylcobinamide-GDP  (cytosol)

12. Adenosylcobalamin 5'-phosphate synthase, EC 2.7.8.26
   alpha-Ribazole + Adenosylcobinamide-GDP <=> H+ + GMP + Calomide  (cytosol)
   Genes: cobS [NVIE_RS11645]

13. (S)-4-Amino-5-oxopentanoate 4,5-aminomutase, EC 5.4.3.8
   5-Aminolevulinate <=> L-Glutamate1-semialdehyde  (cytosol)
   Genes: NVIE_RS13275 and NVIE_RS00675

14. L-glutamate-semialdehyde: NADP+ oxidoreductase(L-glutamyl-tRNA(Glu)-forming), EC 1.2.1.70
   NADPH + H+ + L-Glutamyl-tRNA-Glu <=> NADP + L-Glutamate1-semialdehyde + tRNA-Glu  (cytosol)
   Genes: hemA [NVIE_RS00365]

15. L-Glutamate:tRNA(Glu) ligase (AMP-forming), EC 6.1.1.17, 6.1.1.24
   ATP + L-Glutamate + tRNA-Glu => PPi + AMP + H+ + L-Glutamyl-tRNA-Glu  (cytosol)

16. precorrin-8X methylmutase, EC 5.4.1.2, 5.4.99.60
   2 H+ + Cobalt-precorrin 8 <=> Cobyrinate  (cytosol)
   Genes: NVIE_RS02120

17. cob(II)yrinic acid-a,c-diamide:FMN oxidoreductase, EC 1.16.8.1
   FMNH2 + 2 Cob(II)yrinate diamide <=> FMN + 3 H+ + 2 Cob(I)yrinate diamide  (cytosol)
   Genes: bluB [NVIE_RS07525]

18. ATP:cob(I)yrinic acid-a,c-diamide Cobeta-adenosyltransferase, EC 2.5.1.17
   ATP + H+ + Cob(I)yrinate diamide <=> Triphosphate + Adenosyl cobyrinate diamide  (cytosol)
   Genes: cobO [NVIE_RS02135]

19. ATP:cobinamide Cobeta-adenosyltransferase, EC 2.5.1.17
   ATP + H+ + Cobinamide <=> Triphosphate + Adenosyl cobinamide  (cytosol)
   Genes: cobO [NVIE_RS02135]

20. adenosylcobyric acid:(R)-1-aminopropan-2-ol ligase (ADP-forming), EC 6.3.1.10
   ATP + 1-Aminopropan-2-ol + Adenosylcobyric acid <=> ADP + Phosphate + H+ + Adenosyl cobinamide  (cytosol)
   Genes: NVIE_RS11650

21. Adenosyl cobinamide kinase, EC 2.7.1.156
   ATP + Adenosyl cobinamide => ADP + H+ + Adenosyl cobinamide phosphate  (cytosol)

22. adenosylcobyric acid synthase (glutamine-hydrolysing), EC 6.3.5.10
   4 H2O + 4 ATP + 4 L-Glutamine + Adenosyl cobyrinate diamide <=> 4 ADP + 4 Phosphate + 4 L-Glutamate + 4 H+ + Adenosylcobyric acid  (cytosol)
   Genes: NVIE_RS11655

23. S-Adenosyl-L-methionine:precorrin-3B C17-methyltransferase, EC 2.1.1.131
   S-Adenosyl-L-methionine + Precorrin 3B <=> S-Adenosyl-homocysteine + 2 H+ + Precorrin 4  (cytosol)
   Genes: cobJ [NVIE_RS12875]

24. cobalt-precorrin-4 methyltransferase, EC 2.1.1.133
   S-Adenosyl-L-methionine + Cobalt-precorrin 4 <=> S-Adenosyl-homocysteine + H+ + Cobalt-precorrin 5  (cytosol)
   Genes: cobM [NVIE_RS09090] and cobI [NVIE_RS09085]

25. S-adenosyl-L-methionine:precorrin-4 C11 methyltransferase, EC 2.1.1.133
   S-Adenosyl-L-methionine + Precorrin 4 <=> S-Adenosyl-homocysteine + H+ + Precorrin 5  (cytosol)
   Genes: cobM [NVIE_RS09090] and cobI [NVIE_RS09085]

26. precorrin-3B C17-methyltransferase, EC 2.1.1.131
   S-Adenosyl-L-methionine + Cobalt-precorrin 3 <=> S-Adenosyl-homocysteine + Cobalt-precorrin 4  (cytosol)
   Genes: cobJ [NVIE_RS12875]

27. Nicotinate-nucleotide:dimethylbenzimidazole phospho-D-ribosyltransferase, EC 2.4.2.21
   Nicotinate ribonucleotide + Dimethylbenzimidazole <=> H+ + Niacin + alpha-Ribazole 5'-phosphate  (cytosol)
   Genes: cobT [NVIE_RS01155]

28. alpha-ribazole 5-phosphate phosphatase, EC 3.1.3.73
   H2O + alpha-Ribazole 5'-phosphate => Phosphate + alpha-Ribazole  (cytosol)

29. S-Adenosyl-L-methionine:uroporphyrin-III C-methyltransferase, EC 4.99.1.4
   2 H+ + Siroheme <=> Sirohydrochlorin + Fe2+  (cytosol)
   Genes: cobA [NVIE_RS13265]

30. Fe(II):oxygen oxidoreductase, EC 1.16.3.1
   O2 + 4 H+ + 4 Fe2+ <=> 2 H2O + 4 fe3  (cytosol)
   Genes: NVIE_RS13730

31. Precorrin 8X 11,12-methylmutase, EC 5.4.1.2, 5.4.99.61
   3 H+ + Precorrin 8 <=> Hydrogenobyrinate  (cytosol)
   Genes: NVIE_RS02120

32. S-Adenosyl-L-methionine:uroporphyrin-III C-methyltransferase, EC 1.3.1.76
   NAD + Precorrin 2 => NADH + 2 H+ + Sirohydrochlorin  (cytosol)

Genes: cobM, cobI, NVIE_RS11650, hemC, cobO, hemB, NVIE_RS11660, NVIE_RS13275, NVIE_RS00675, NVIE_RS11655, NVIE_RS02120, cyoE, NVIE_RS11680, bluB, cobS, cobJ, NVIE_RS13730, cobT, cobA, hemA

Subsystem: Porphyrin and chlorophyll metabolism